Organism: Aedes aegypti. Proteins placed by automatic annotation (unreviewed entries).

Member: protein xylosyltransferase (EC 2.4.2.26). Genes: A0A0P6K152, 5569146 (A0A6I8TEK9)
  L-seryl-[protein] + UDP-alpha-D-xylose = 3-O-(beta-D-xylosyl)-L-seryl-[protein] + UDP + H(+) [RHEA:50192]
Other members. Genes: 5576444 (A0A6I8TMN7)

Pathway: heparan sulfate biosynthesis (glycan metabolism) in Aedes aegypti.
